A KEGG organism pathway
Organism: Anoxybacterium hadale (Prokaryotes > Bacteria > Clostridia > Anoxybacterium)
Projected from a reference pathway through KEGG orthologs, so not all of it need apply to this organism.
Only part of this genome's gene assignments is listed here.

## Reaction sequence 1
Step 1: Octanoyl-[acp] => [Lipoyl-carrier protein E2]-N6-octanoyl-L-lysine. Octanoyl-[acp] + Lipoyl-carrier protein E2 <=> [Lipoyl-carrier protein E2]-N6-octanoyl-L-lysine + Acyl-carrier protein (R12427, EC 2.3.1.181). Catalysed by lipoyl(octanoyl) transferase: lipB (FRZ06_18570).
Step 2: [Lipoyl-carrier protein E2]-N6-octanoyl-L-lysine => Enzyme N6-(dihydrolipoyl)lysine. [Lipoyl-carrier protein E2]-N6-octanoyl-L-lysine + [Fe-S] cluster scaffold protein carrying a [4Fe-4S]2+ cluster + 2 S-Adenosyl-L-methionine + 2 Reduced [2Fe-2S] ferredoxin + 8 H+ <=> Enzyme N6-(dihydrolipoyl)lysine + [Fe-S] cluster scaffold protein + 2 Hydrogen sulfide + 4 Fe2+ + 2 L-Methionine + 2 5'-Deoxyadenosine + 2 Oxidized [2Fe-2S] ferredoxin (R12423, EC 2.8.1.8). Catalysed by lipoyl synthase: lipA (FRZ06_18575).
Step 3: From the substrate of step 1: Octanoyl-[acp] => [Glycine cleavage system H]-N6-octanoyl-L-lysine. Octanoyl-[acp] + Glycine cleavage system H <=> [Glycine cleavage system H]-N6-octanoyl-L-lysine + Acyl-carrier protein (R12428, EC 2.3.1.181). Catalysed by lipoyl(octanoyl) transferase: lipB.
Step 4: [Glycine cleavage system H]-N6-octanoyl-L-lysine => Dihydrolipoylprotein. [Glycine cleavage system H]-N6-octanoyl-L-lysine + [Fe-S] cluster scaffold protein carrying a [4Fe-4S]2+ cluster + 2 S-Adenosyl-L-methionine + 2 Reduced [2Fe-2S] ferredoxin + 8 H+ <=> Dihydrolipoylprotein + [Fe-S] cluster scaffold protein + 2 Hydrogen sulfide + 4 Fe2+ + 2 L-Methionine + 2 5'-Deoxyadenosine + 2 Oxidized [2Fe-2S] ferredoxin (R12424, EC 2.8.1.8). Catalysed by lipoyl synthase: lipA.

## Further reactions
* [Dihydrolipoyllysine-residue acetyltransferase] S-acetyldihydrolipoyllysine => Acetyl-CoA + Enzyme N6-(dihydrolipoyl)lysine. Acetyl-CoA + Enzyme N6-(dihydrolipoyl)lysine <=> CoA + [Dihydrolipoyllysine-residue acetyltransferase] S-acetyldihydrolipoyllysine (R02569, EC 2.3.1.12). Catalysed by pyruvate dehydrogenase E2 component (dihydrolipoyllysine-residue acetyltransferase): FRZ06_01820, FRZ06_19650.
* Enzyme N6-(dihydrolipoyl)lysine <=> Enzyme N6-(lipoyl)lysine. Enzyme N6-(dihydrolipoyl)lysine + NAD+ <=> Enzyme N6-(lipoyl)lysine + NADH + H+ (R07618, EC 1.8.1.4). Catalysed by dihydrolipoyl dehydrogenase: lpdA (FRZ06_01825), lpdA (FRZ06_05670), lpdA (FRZ06_13440), lpdA (FRZ06_19655).
* Dihydrolipoylprotein <=> Lipoylprotein. Dihydrolipoylprotein + NAD+ <=> Lipoylprotein + NADH + H+ (R03815, EC 1.8.1.4). Catalysed by dihydrolipoyl dehydrogenase: lpdA.

Name of this pathway: Lipoic acid metabolism - Anoxybacterium hadale
KEGG pathway ahad00785
Class: Metabolism > Metabolism of cofactors and vitamins

## Modules complete in this genome
* Pyruvate oxidation, pyruvate => acetyl-CoA (M00307)
* Lipoic acid biosynthesis, plants and bacteria, octanoyl-ACP => dihydrolipoyl-E2/H (M00881)
